Organism: Phaseolus vulgaris. PlantSEED functional roles with their genes and reactions; genes were assigned by protein similarity to curated Arabidopsis enzymes.

Glutamate-glyoxylate aminotransferase (EC 2.6.1.4)
  genes: Phvul.002G150800.1
  2-Oxoglutarate + Glycine <=> L-Glutamate + Glyoxalate
L-alanine:glyoxylate aminotransferase (EC 2.6.1.44)
  genes: Phvul.002G150800.1, Phvul.008G087600.1, Phvul.002G263500.1, Phvul.006G029100.1
  2-Oxoglutarate + Glycine <=> L-Glutamate + Glyoxalate
  L-Alanine + Glyoxalate <=> Pyruvate + Glycine
Alanine transaminase (EC 2.6.1.2)
  genes: Phvul.010G123200.1, Phvul.002G150800.1
  2-Oxoglutarate + L-Alanine <=> Pyruvate + L-Glutamate
Phosphoserine aminotransferase (EC 2.6.1.52)
  genes: Phvul.003G269100.1, Phvul.002G115000.1
  2-Oxoglutarate + phosphoserine <=> L-Glutamate + 3-Phosphonooxypyruvate
D-3-phosphoglycerate dehydrogenase (EC 1.1.1.95)
  genes: Phvul.008G256300.1
  NAD + 3-Phosphoglycerate <=> NADH + H+ + 3-Phosphonooxypyruvate
Phosphoserine phosphatase (EC 3.1.3.3)
  genes: Phvul.010G007300.1
  H2O + phosphoserine => Phosphate + L-Serine
Serine--glyoxylate aminotransferase (EC 2.6.1.45)
  genes: Phvul.006G029100.1
  Glyoxalate + L-Serine <=> Glycine + Hydroxypyruvate
Low-specificity L-threonine aldolase (EC 4.1.2.48)
  genes: Phvul.007G122200.1, Phvul.006G105400.1
  L-Threonine <=> Glycine + Acetaldehyde
  L-Allothreonine <=> Glycine + Acetaldehyde
Serine hydroxymethyltransferase (EC 2.1.2.1)
  genes: Phvul.003G286600.1, Phvul.008G184200.1, Phvul.006G216000.1, Phvul.009G026400.1, Phvul.001G266600.1, Phvul.003G051100.1, Phvul.006G168300.1
  H2O + Glycine + 5-10-Methylenetetrahydrofolate <=> L-Serine + Tetrahydrofolate
Serine racemase (EC 5.1.1.18)
  genes: Phvul.002G288200.1
  L-Serine <=> D-Serine
D-serine dehydratase (EC 4.3.1.18)
  genes: Phvul.002G288200.1
  D-Serine => NH3 + Pyruvate
5,10-methenyltetrahydrofolate to 5-formyltetrahydrofolate hydrolase
  genes: Phvul.003G286600.1, Phvul.008G184200.1, Phvul.006G216000.1, Phvul.009G026400.1, Phvul.001G266600.1, Phvul.003G051100.1, Phvul.006G168300.1
  H2O + 5-10-Methenyltetrahydrofolate <=> H+ + 5-Formyltetrahydrofolate
Cysteine desulfurase (EC 2.8.1.7), IscS subfamily
  genes: Phvul.002G008200.1
  2 S-Adenosyl-L-methionine + L-Cysteine + Dethiobiotin => L-Alanine + 2 L-Methionine + BIOT + 2 5'-Deoxyadenosine
Cysteine desulfurase (EC 2.8.1.7), SufS subfamily
  genes: Phvul.006G131100.1
  L-Cysteine + L-Cysteine-Desulfurases <=> L-Alanine + H+ + Persulfurated-L-cysteine-desulfurases

PlantSEED subsystem: Alanine, serine, glycine metabolism.
Class: Amino acids
MetaCyc pathways covered: L-alanine biosynthesis II; glycine biosynthesis III; D-serine metabolism; L-alanine biosynthesis III; L-serine biosynthesis I